Organism: Salinicola socius. Proteins placed by automatic annotation (unreviewed entries).

Sub-pathway: glycine from L-serine
Step 1 of 1: glycine hydroxymethyltransferase (EC 2.1.2.1). Genes: glyA (BTW07_16300, A0A1Q8SNT3)
  (6R)-5,10-methylene-5,6,7,8-tetrahydrofolate + glycine + H2O = (6S)-5,6,7,8-tetrahydrofolate + L-serine [RHEA:15481]

Pathway: glycine biosynthesis (amino-acid biosynthesis) in Salinicola socius.
